A KEGG organism pathway
Organism: Halocatena salina (Prokaryotes > Archaea > Methanobacteriota > Halocatena)
Derived from the reference map by orthology, which does not show that the pathway is active here.

Reaction sequence 1
(1) Pyruvate + Thiamin diphosphate => 2-(alpha-Hydroxyethyl)thiamine diphosphate. Pyruvate + Thiamin diphosphate <=> 2-(alpha-Hydroxyethyl)thiamine diphosphate + CO2 (R00014, EC 1.2.4.1). Catalysed by pyruvate dehydrogenase E1 component subunit alpha: MW046_02430, MW046_06730, pdhA (MW046_07905), MW046_18420; pyruvate dehydrogenase E1 component subunit beta: MW046_07900, MW046_18425.
(2) 2-(alpha-Hydroxyethyl)thiamine diphosphate + Enzyme N6-(lipoyl)lysine <=> [Dihydrolipoyllysine-residue acetyltransferase] S-acetyldihydrolipoyllysine + Thiamin diphosphate (R03270, EC 1.2.4.1). Catalysed by pyruvate dehydrogenase E1 component subunit alpha: MW046_02430, MW046_06730, pdhA, MW046_18420; pyruvate dehydrogenase E1 component subunit beta: MW046_07900, MW046_18425.
(3) [Dihydrolipoyllysine-residue acetyltransferase] S-acetyldihydrolipoyllysine <=> Acetyl-CoA + Enzyme N6-(dihydrolipoyl)lysine. Acetyl-CoA + Enzyme N6-(dihydrolipoyl)lysine <=> CoA + [Dihydrolipoyllysine-residue acetyltransferase] S-acetyldihydrolipoyllysine (R02569, EC 2.3.1.12). Catalysed by pyruvate dehydrogenase E2 component (dihydrolipoyllysine-residue acetyltransferase): MW046_07895, MW046_18430.
Alternative to steps 1-3: Pyruvate => Acetyl-CoA. Pyruvate + CoA + NAD+ <=> Acetyl-CoA + CO2 + NADH + H+ (R00209, EC 1.2.1.104). Catalysed by pyruvate dehydrogenase E1 component subunit alpha: MW046_02430, MW046_06730, pdhA, MW046_18420; pyruvate dehydrogenase E1 component subunit beta: MW046_07900, MW046_18425; dihydrolipoyl dehydrogenase: lpdA (MW046_07890); pyruvate dehydrogenase E2 component (dihydrolipoyllysine-residue acetyltransferase): MW046_07895, MW046_18430. Alternatively: 2 Reduced ferredoxin + Acetyl-CoA + CO2 + 2 H+ <=> 2 Oxidized ferredoxin + Pyruvate + CoA (R01196, EC 1.2.7.1, 1.2.7.11). Catalysed by pyruvate ferredoxin oxidoreductase alpha subunit: MW046_04140; pyruvate ferredoxin oxidoreductase beta subunit: MW046_04135; 2-oxoglutarate/2-oxoacid ferredoxin oxidoreductase subunit alpha: MW046_03750; 2-oxoglutarate/2-oxoacid ferredoxin oxidoreductase subunit beta: MW046_03755.
(4) Enzyme N6-(dihydrolipoyl)lysine <=> Enzyme N6-(lipoyl)lysine. Enzyme N6-(dihydrolipoyl)lysine + NAD+ <=> Enzyme N6-(lipoyl)lysine + NADH + H+ (R07618, EC 1.8.1.4). Catalysed by dihydrolipoyl dehydrogenase: lpdA.

Reaction sequence 2
(1) Phosphoenolpyruvate + CO2 => Oxaloacetate. Orthophosphate + Oxaloacetate <=> H2O + Phosphoenolpyruvate + CO2 (R00345, EC 4.1.1.31). Catalysed by phosphoenolpyruvate carboxylase: ppc (MW046_02455).
(2) Oxaloacetate <=> (S)-Malate. (S)-Malate + NAD+ <=> Oxaloacetate + NADH + H+ (R00342, EC 1.1.1.37). Catalysed by malate dehydrogenase: MW046_05095.

Further reactions
(S)-Malate <=> Pyruvate + CO2. (S)-Malate + NADP+ <=> Pyruvate + CO2 + NADPH + H+ (R00216, EC 1.1.1.40). Catalysed by malate dehydrogenase (oxaloacetate-decarboxylating)(NADP+): MW046_01835, MW046_18215.
Pyruvate <=> Phosphoenolpyruvate. ATP + Pyruvate + H2O <=> AMP + Phosphoenolpyruvate + Orthophosphate (R00199, EC 2.7.9.2). Catalysed by pyruvate, water dikinase: ppsA (MW046_07160).
Phosphoenolpyruvate => Pyruvate. ATP + Pyruvate <=> ADP + Phosphoenolpyruvate (R00200, EC 2.7.1.40). Catalysed by pyruvate kinase: pyk (MW046_08355).
Acetyl phosphate => Acetate. Acetyl phosphate + H2O <=> Acetate + Orthophosphate (R00317, EC 3.6.1.7). Catalysed by acylphosphatase: MW046_00395.
Acetate <=> Acetyl adenylate. ATP + Acetate <=> Diphosphate + Acetyl adenylate (R00316, EC 6.2.1.1). Catalysed by acetyl-CoA synthetase: acs (MW046_02815), MW046_06180, MW046_17885.
Acetyl adenylate <=> Acetyl-CoA. Acetyl adenylate + CoA <=> AMP + Acetyl-CoA (R00236, EC 6.2.1.1). Catalysed by acetyl-CoA synthetase: acs, MW046_06180, MW046_17885.
Acetyl-CoA => Acetoacetyl-CoA. 2 Acetyl-CoA <=> CoA + Acetoacetyl-CoA (R00238, EC 2.3.1.9). Catalysed by acetyl-CoA C-acetyltransferase: MW046_01435, MW046_02010, MW046_04430.
Acetyl-CoA => Malonyl-CoA. ATP + Acetyl-CoA + HCO3- <=> ADP + Orthophosphate + Malonyl-CoA (R00742, EC 6.4.1.2). Catalysed by acetyl-CoA/propionyl-CoA/long-chain acyl-CoA carboxylase, biotin carboxylase, biotin carboxyl carrier protein: MW046_02770.
Acetyl-CoA => alpha-Isopropylmalate. alpha-Isopropylmalate + CoA <=> Acetyl-CoA + 3-Methyl-2-oxobutanoic acid + H2O (R01213, EC 2.3.3.13). Catalysed by 2-isopropylmalate synthase: MW046_12575.
(R)-Lactate => Pyruvate. (R)-Lactate + 2 Ferricytochrome c <=> Pyruvate + 2 Ferrocytochrome c + 2 H+ (R00197, EC 1.1.2.4). Catalysed by D-lactate dehydrogenase (cytochrome): MW046_08330.
Phosphoenolpyruvate => Pyruvate. Nucleoside triphosphate + Pyruvate <=> NDP + Phosphoenolpyruvate (R02320, EC 2.7.1.40). Catalysed by pyruvate kinase: pyk.
(S)-Malate <=> Fumarate. (S)-Malate <=> Fumarate + H2O (R01082, EC 4.2.1.2). Catalysed by fumarate hydratase, class II: MW046_05485.
(S)-Lactate => Acetate. (S)-Lactate + Oxygen <=> Acetate + CO2 + H2O (R00319, EC 1.13.12.4). Catalysed by lactate 2-monooxygenase: MW046_02350.
Acetaldehyde <=> Acetate. Acetaldehyde + NAD+ + H2O <=> Acetate + NADH + H+ (R00710, EC 1.2.1.3). Catalysed by aldehyde dehydrogenase (NAD+): MW046_09770, MW046_09775, MW046_10220, MW046_13800, MW046_15215, MW046_18255.
Ethanol <=> Acetaldehyde. Ethanol + NAD+ <=> Acetaldehyde + NADH + H+ (R00754, EC 1.1.1.1). Catalysed by alcohol dehydrogenase: MW046_08885; alcohol dehydrogenase, propanol-preferring: MW046_04620.
(R)-S-Lactoylglutathione <=> Methylglyoxal. (R)-S-Lactoylglutathione <=> Glutathione + Methylglyoxal (R02530, EC 4.4.1.5). Catalysed by lactoylglutathione lyase: MW046_10910.

The pathway described above: Pyruvate metabolism - Halocatena salina
KEGG pathway haad00620
Class: Metabolism > Carbohydrate metabolism

Modules complete in this genome
CAM (Crassulacean acid metabolism), dark (M00168)
Pyruvate oxidation, pyruvate => acetyl-CoA (M00307)
